L-proline biosynthesis in Oxynema acuminatum PCC 6304

Class: Amino-acid biosynthesis. Proteins placed by automatic annotation (unreviewed entries).

Sub-pathway: L-glutamate 5-semialdehyde from L-glutamate
Step 1 of 2: glutamate 5-kinase (EC 2.7.2.11). Genes: proB (Oscil6304_4708, K9TQD5)
  L-glutamate + ATP = L-glutamyl 5-phosphate + ADP [RHEA:14877]
Step 2 of 2: glutamate-5-semialdehyde dehydrogenase (EC 1.2.1.41). Genes: proA (Oscil6304_2788, K9TIM7), proA (Oscil6304_5632, K9TRC0)
  L-glutamate 5-semialdehyde + phosphate + NADP(+) = L-glutamyl 5-phosphate + NADPH + H(+) [RHEA:19541]

Sub-pathway: L-proline from L-glutamate 5-semialdehyde
Step 1 of 1: pyrroline-5-carboxylate reductase (EC 1.5.1.2). Genes: proC (Oscil6304_4586, K9TNH0)
  L-proline + NADP(+) = (S)-1-pyrroline-5-carboxylate + NADPH + 2 H(+) [RHEA:14109]
  L-proline + NAD(+) = (S)-1-pyrroline-5-carboxylate + NADH + 2 H(+) [RHEA:14105]
